Isopentenyl diphosphate biosynthesis via mevalonate pathway in [Torrubiella] hemipterigena

Class: Isoprenoid biosynthesis. Proteins placed by automatic annotation (unreviewed entries).

Sub-pathway: isopentenyl diphosphate from (R)-mevalonate
Step 1 of 3: mevalonate kinase (EC 2.7.1.36). Genes: VHEMI05569 (A0A0A1T4L9)
  (R)-mevalonate + ATP = (R)-5-phosphomevalonate + ADP + H(+) [RHEA:17065]
Step 2 of 3: phosphomevalonate kinase (EC 2.7.4.2). Genes: VHEMI03565 (A0A0A1TBJ8)
  (R)-5-phosphomevalonate + ATP = (R)-5-diphosphomevalonate + ADP [RHEA:16341]
Step 3 of 3: diphosphomevalonate decarboxylase (EC 4.1.1.33). Genes: VHEMI07482 (A0A0A1TLF8)
  (R)-5-diphosphomevalonate + ATP = isopentenyl diphosphate + ADP + CO2 + phosphate [RHEA:23732]
